Organism: Spirosoma sordidisoli. Proteins placed by automatic annotation (unreviewed entries).

Sub-pathway: 1,4-dihydroxy-2-naphthoate from chorismate
Step 2 of 7: 2-succinyl-5-enolpyruvyl-6-hydroxy-3-cyclohexene-1-carboxylic-acid synthase (EC 2.2.1.9). Genes: menD (EQG79_12975, A0A4Q2ULC0)
  isochorismate + 2-oxoglutarate + H(+) = 5-enolpyruvoyl-6-hydroxy-2-succinyl-cyclohex-3-ene-1-carboxylate + CO2 [RHEA:25593]
Step 6 of 7: 1,4-dihydroxy-2-naphthoyl-CoA synthase (EC 4.1.3.36). Genes: menB (EQG79_12585, A0A4V1RW90)
  2-succinylbenzoyl-CoA + H(+) = 1,4-dihydroxy-2-naphthoyl-CoA + H2O [RHEA:26562]

Pathway: 1,4-dihydroxy-2-naphthoate biosynthesis (quinol/quinone metabolism) in Spirosoma sordidisoli.
